Protein modification > phosphorylation > CAMK protein kinase superfamily > SNF1-related SnRK1 kinase complex > regulatory subunit betagamma
Calamus simplicifolius, MapMan bin assignment (PLAZA 5.0)

Identifier: 18.4.5.1.4
Parent bin: Protein modification > phosphorylation > CAMK protein kinase superfamily > SNF1-related SnRK1 kinase complex

Genes assigned to this bin (5):
CALSI_Maker00025636, CALSI_Maker00039250, CALSI_Maker00015963, CALSI_Maker00017329, CALSI_Maker00021137
